Aco006659 targets
Ananas comosus, PlantRegMap

Method: promoter scan with the factor's binding motif, no further support

Genes with the motif in their promoter (1537):
Aco003832, Aco020019, Aco002996, Aco028916, Aco005079, Aco011426, Aco012991, Aco001050, Aco009970, Aco004295, Aco028127, Aco026531, Aco011431, Aco016398, Aco011014, Aco002624, Aco030025, Aco007029, Aco017214, Aco013137, Aco017021, Aco002805, Aco018510, Aco000666, Aco021377,
Aco005361, Aco019385, Aco004224, Aco012237, Aco012549, Aco003049, Aco016316, Aco010608, Aco028176, Aco026829, Aco008030, Aco010333, Aco004512, Aco011534, Aco014110, Aco019890, Aco002232, Aco008399, Aco018303, Aco000230, Aco003373, Aco011245, Aco003751, Aco026274, Aco023405,
Aco005998, Aco015926, Aco009576, Aco006636, Aco030319, Aco010728, Aco025162, Aco012998, Aco022960, Aco027523, Aco011956, Aco001499, Aco015565, Aco024722, Aco015466, Aco028525, Aco011829, Aco008472, Aco006327, Aco008294, Aco021486, Aco009579, Aco017485, Aco021014, Aco007611,
Aco028979, Aco003854, Aco005869, Aco005722, Aco003180, Aco031607, Aco004612, Aco012003, Aco022146, Aco001649, Aco002151, Aco010936, Aco006870, Aco015183, Aco017338, Aco013494, Aco027176, Aco011020, Aco026719, Aco015632, Aco020976, Aco001564, Aco006568, Aco001652, Aco009199,
Aco003069, Aco007878, Aco004614, Aco028722, Aco004546, Aco002023, Aco005611, Aco008671, Aco016847, Aco004012, Aco002184, Aco011294, Aco003745, Aco011098, Aco000857, Aco028811, Aco007123, Aco025070, Aco024512, Aco008748, Aco019864, Aco008593, Aco029195, Aco013834, Aco008522,
Aco009575, Aco030612, Aco014293, Aco012821, Aco028298, Aco017336, Aco001814, Aco017009, Aco014282, Aco006404, Aco004970, Aco004722, Aco006587, Aco016060, Aco001563, Aco006200, Aco016275, Aco012585, Aco006009, Aco017362, Aco004144, Aco012225, Aco025082, Aco001575, Aco011213,
Aco015863, Aco005765, Aco001495, Aco018412, Aco014190, Aco024217, Aco012274, Aco012399, Aco017788, Aco009848, Aco003827, Aco004283, Aco012759, Aco005799, Aco022875, Aco002120, Aco011249, Aco014092, Aco007827, Aco005701, Aco015004, Aco001409, Aco018547, Aco010273, Aco011686,
Aco014766, Aco014892, Aco003637, Aco006569, Aco025672, Aco024723, Aco005580, Aco011559, Aco001898, Aco009501, Aco006418, Aco001133, Aco000957, Aco002681, Aco031761, Aco004395, Aco009485, Aco001001, Aco023921, Aco008133, Aco024911, Aco002725, Aco007448, Aco013869, Aco019464,
Aco015369, Aco008579, Aco000203, Aco003600, Aco003498, Aco011276, Aco001457, Aco003367, Aco011035, Aco009846, Aco016271, Aco002397, Aco025931, Aco006153, Aco005381, Aco009877, Aco001667, Aco000733, Aco010080, Aco012429, Aco004179, Aco018610, Aco008268, Aco006904, Aco005505,
Aco001732, Aco016925, Aco013532, Aco006065, Aco016320, Aco025069, Aco015167, Aco002445, Aco017780, Aco031284, Aco018138, Aco026009, Aco019429, Aco012737, Aco015614, Aco026296, Aco010842, Aco026734, Aco003691, Aco023341, Aco014687, Aco000931, Aco013785, Aco008628, Aco011533,
Aco026181, Aco003504, Aco001808, Aco010715, Aco016142, Aco018440, Aco016358, Aco001868, Aco009749, Aco017829, Aco003262, Aco005597, Aco015085, Aco008720, Aco022582, Aco015365, Aco008179, Aco003366, Aco021664, Aco013462, Aco027384, Aco030324, Aco024495, Aco020445, Aco002278,
Aco007012, Aco016726, Aco005226, Aco009400, Aco005433, Aco005450, Aco002605, Aco011102, Aco002945, Aco014579, Aco011262, Aco031617, Aco005731, Aco007670, Aco014201, Aco011818, Aco017624, Aco014203, Aco011836, Aco009662, Aco013035, Aco006544, Aco009895, Aco021637, Aco001095,
Aco028213, Aco002496, Aco031545, Aco004654, Aco031436, Aco028289, Aco002507, Aco002412, Aco021663, Aco010348, Aco028812, Aco011311, Aco023175, Aco014134, Aco004856, Aco000996, Aco008937, Aco002971, Aco009938, Aco014732, Aco009541, Aco022604, Aco007331, Aco003107, Aco026167,
Aco004891, Aco005233, Aco005963, Aco010174, Aco022977, Aco003823, Aco017026, Aco009656, Aco015311, Aco016528, Aco009992, Aco004204, Aco012599, Aco010854, Aco031207, Aco028296, Aco001402, Aco011648, Aco006593, Aco017710, Aco003394, Aco015572, Aco007090, Aco013786, Aco011016,
Aco008352, Aco016594, Aco028022, Aco017267, Aco004806, Aco009417, Aco002242, Aco021772, Aco012051, Aco020321, Aco002669, Aco010324, Aco008421, Aco013927, Aco022179, Aco011565, Aco018509, Aco014492, Aco013090, Aco002647, Aco015561, Aco004967, Aco006923, Aco011719, Aco019118,
Aco013571, Aco016427, Aco023361, Aco030484, Aco010107, Aco004606, Aco002999, Aco003445, Aco020155, Aco003548, Aco012574, Aco021809, Aco004287, Aco025780, Aco015816, Aco004071, Aco018014, Aco018699, Aco005979, Aco024556, Aco025510, Aco019208, Aco005743, Aco011637, Aco027309,
Aco001611, Aco001562, Aco010112, Aco011657, Aco014294, Aco012697, Aco000468, Aco028788, Aco028330, Aco013954, Aco007797, Aco013141, Aco017783, Aco017517, Aco025750, Aco021630, Aco010630, Aco003615, Aco004732, Aco017114, Aco029228, Aco022793, Aco010565, Aco009688, Aco021071,
Aco021288, Aco015876, Aco002267, Aco009761, Aco005885, Aco005845, Aco012475, Aco014656, Aco007230, Aco008613, Aco009644, Aco015540, Aco012149, Aco008105, Aco002954, Aco010127, Aco029586, Aco022518, Aco026392, Aco016059, Aco020133, Aco007020, Aco000780, Aco014170, Aco003489,
Aco022106, Aco030863, Aco011853, Aco026808, Aco003839, Aco009062, Aco023326, Aco015070, Aco018452, Aco012354, Aco007836, Aco012744, Aco004466, Aco013202, Aco004135, Aco014939, Aco009908, Aco008738, Aco020309, Aco016649, Aco015756, Aco009370, Aco020409, Aco022322, Aco009729,
Aco002689, Aco010199, Aco007661, Aco016746, Aco010536, Aco016760, Aco015399, Aco006169, Aco013616, Aco013404, Aco015666, Aco015533, Aco017634, Aco015981, Aco012794, Aco000446, Aco022601, Aco016589, Aco010746, Aco021488, Aco028856, Aco024713, Aco011667, Aco018852, Aco008512,
Aco016786, Aco006316, Aco015559, Aco024737, Aco000525, Aco002244, Aco031867, Aco012004, Aco001227, Aco011715, Aco015366, Aco013615, Aco012797, Aco006204, Aco013569, Aco027075, Aco019716, Aco027283, Aco003131, Aco005795, Aco012079, Aco001380, Aco014676, Aco013548, Aco000546,
Aco027704, Aco000826, Aco001157, Aco012374, Aco007698, Aco021484, Aco021247, Aco000377, Aco021374, Aco018410, Aco009471, Aco009767, Aco012761, Aco005887, Aco005870, Aco019514, Aco009928, Aco004729, Aco008895, Aco003100, Aco003008, Aco010096, Aco007697, Aco006032, Aco021627,
Aco006224, Aco018862, Aco015928, Aco016859, Aco017240, Aco010617, Aco016587, Aco006551, Aco024796, Aco004695, Aco028304, Aco005145, Aco006182, Aco013653, Aco002816, Aco014731, Aco030456, Aco006959, Aco016848, Aco004485, Aco007875, Aco015231, Aco023613, Aco001680, Aco015313,
Aco023855, Aco005906, Aco015454, Aco006097, Aco002052, Aco012858, Aco029318, Aco024437, Aco016551, Aco006746, Aco004225, Aco011647, Aco003072, Aco005314, Aco000591, Aco007057, Aco017145, Aco000210, Aco015741, Aco004385, Aco005618, Aco030452, Aco000026, Aco002903, Aco011955,
Aco014142, Aco013312, Aco011273, Aco004413, Aco017967, Aco001848, Aco014109, Aco002698, Aco023582, Aco005705, Aco004900, Aco028644, Aco000166, Aco012822, Aco027752, Aco021683, Aco004617, Aco003953, Aco005981, Aco006980, Aco030206, Aco020216, Aco014158, Aco018953, Aco001348,
Aco019081, Aco008752, Aco022451, Aco005347, Aco019515, Aco007586, Aco017736, Aco010697, Aco004800, Aco014993, Aco003308, Aco005280, Aco017335, Aco001233, Aco028572, Aco004490, Aco011944, Aco015637, Aco010499, Aco011720, Aco014100, Aco023779, Aco001454, Aco002452, Aco014362,
Aco000202, Aco014678, Aco025509, Aco023255, Aco012544, Aco003298, Aco014751, Aco001519, Aco010859, Aco009198, Aco011873, Aco024415, Aco000885, Aco012070, Aco001568, Aco009847, Aco024571, Aco022693, Aco001607, Aco014127, Aco024797, Aco009568, Aco023387, Aco013232, Aco014860,
Aco027061, Aco002475, Aco020749, Aco000396, Aco011949, Aco003046, Aco029255, Aco002930, Aco014711, Aco001024, Aco023567, Aco006012, Aco023293, Aco017770, Aco005775, Aco014622, Aco020493, Aco006592, Aco000426, Aco001325, Aco030240, Aco012887, Aco005824, Aco012895, Aco000209,
Aco015870, Aco023843, Aco022113, Aco002914, Aco012833, Aco006528, Aco010602, Aco014669, Aco004941, Aco001734, Aco020926, Aco028013, Aco009922, Aco009382, Aco010401, Aco000945, Aco004270, Aco007223, Aco000801, Aco025663, Aco008528, Aco014973, Aco009157, Aco008269, Aco021047,
Aco012701, Aco024235, Aco000779, Aco002448, Aco003775, Aco001282, Aco011299, Aco003041, Aco006704, Aco014331, Aco030192, Aco010711, Aco012815, Aco010360, Aco011773, Aco003448, Aco022195, Aco001428, Aco005037, Aco002872, Aco018030, Aco007919, Aco001690, Aco015337, Aco001261,
Aco002370, Aco012538, Aco013876, Aco003491, Aco005518, Aco031509, Aco004658, Aco014733, Aco007246, Aco008351, Aco011968, Aco001151, Aco018874, Aco014000, Aco001783, Aco014657, Aco026698, Aco000470, Aco005847, Aco009100, Aco015842, Aco014982, Aco002432, Aco013992, Aco025662,
Aco021778, Aco028639, Aco002074, Aco012452, Aco003136, Aco000725, Aco022732, Aco007235, Aco007700, Aco001287, Aco018630, Aco000323, Aco013313, Aco016241, Aco031846, Aco030719, Aco024104, Aco003171, Aco002773, Aco005624, Aco007234, Aco016803, Aco016844, Aco005999, Aco009307,
Aco007443, Aco017895, Aco010838, Aco002003, Aco015791, Aco030421, Aco015373, Aco008616, Aco000825, Aco014261, Aco025422, Aco010475, Aco030305, Aco006987, Aco008253, Aco022392, Aco016966, Aco003016, Aco012478, Aco007778, Aco009732, Aco006677, Aco011418, Aco008646, Aco015436,
Aco004660, Aco031451, Aco000447, Aco015346, Aco009143, Aco022119, Aco026499, Aco029859, Aco001752, Aco015160, Aco002514, Aco015258, Aco003730, Aco020521, Aco002117, Aco023026, Aco013361, Aco013181, Aco003729, Aco011649, Aco020908, Aco005532, Aco015105, Aco004690, Aco018845,
Aco022870, Aco008249, Aco014873, Aco020952, Aco005053, Aco024521, Aco006787, Aco001606, Aco011950, Aco031842, Aco006144, Aco014754, Aco016964, Aco005454, Aco003481, Aco015516, Aco031115, Aco022516, Aco006315, Aco020509, Aco011902, Aco015385, Aco025328, Aco011032, Aco023392,
Aco003275, Aco019862, Aco000741, Aco001480, Aco009135, Aco023892, Aco031314, Aco006578, Aco011247, Aco018635, Aco002950, Aco008349, Aco019032, Aco013416, Aco016252, Aco002806, Aco007650, Aco015327, Aco014963, Aco007248, Aco001026, Aco026663, Aco004473, Aco030130, Aco000667,
Aco031621, Aco018548, Aco005142, Aco019723, Aco018861, Aco022276, Aco007653, Aco015162, Aco003083, Aco009891, Aco010224, Aco000548, Aco028242, Aco027573, Aco011822, Aco025084, Aco025953, Aco026825, Aco004094, Aco021763, Aco012468, Aco018208, Aco021417, Aco005389, Aco015489,
Aco030990, Aco009281, Aco003520, Aco007784, Aco022506, Aco001089, Aco006070, Aco018112, Aco020157, Aco016401, Aco017526, Aco031773, Aco006950, Aco021677, Aco005843, Aco005833, Aco015421, Aco015578, Aco000502, Aco002860, Aco015646, Aco010279, Aco006554, Aco017300, Aco013463,
Aco006039, Aco011882, Aco022958, Aco004244, Aco004795, Aco012506, Aco016391, Aco007715, Aco023691, Aco003399, Aco017460, Aco012456, Aco031689, Aco021723, Aco009721, Aco015351, Aco004412, Aco008795, Aco021943, Aco006019, Aco000206, Aco019929, Aco008719, Aco012462, Aco014640,
Aco007044, Aco006739, Aco010563, Aco009010, Aco006241, Aco009830, Aco008396, Aco010690, Aco000967, Aco002398, Aco006513, Aco010714, Aco017096, Aco011038, Aco001035, Aco008469, Aco013059, Aco011564, Aco008457, Aco007034, Aco003359, Aco027744, Aco025980, Aco011839, Aco007240,
Aco012892, Aco004469, Aco005229, Aco014053, Aco015467, Aco008261, Aco022559, Aco017450, Aco011212, Aco004913, Aco010742, Aco016053, Aco016725, Aco031584, Aco031635, Aco027219, Aco010545, Aco026332, Aco006556, Aco015734, Aco012650, Aco005639, Aco015340, Aco019375, Aco015564,
Aco002225, Aco012745, Aco021995, Aco018032, Aco006608, Aco004253, Aco017050, Aco013711, Aco008786, Aco014226, Aco022003, Aco014725, Aco027551, Aco022094, Aco005139, Aco025949, Aco018365, Aco000578, Aco027085, Aco016439, Aco025897, Aco009127, Aco024523, Aco001313, Aco006921,
Aco017685, Aco017005, Aco011735, Aco016413, Aco013842, Aco016058, Aco024265, Aco019850, Aco009518, Aco014238, Aco024853, Aco000011, Aco009164, Aco008702, Aco012749, Aco005598, Aco017086, Aco011416, Aco022390, Aco000220, Aco015080, Aco018841, Aco011762, Aco010173, Aco009039,
Aco010685, Aco010201, Aco001193, Aco012793, Aco020029, Aco008554, Aco014086, Aco010276, Aco002896, Aco031853, Aco019805, Aco015003, Aco010254, Aco016089, Aco009900, Aco025167, Aco003513, Aco007033, Aco010291, Aco013784, Aco015544, Aco019626, Aco017049, Aco028694, Aco011474,
Aco006347, Aco012674, Aco024532, Aco013652, Aco005941, Aco021335, Aco011027, Aco009101, Aco015753, Aco012716, Aco006056, Aco003701, Aco013262, Aco007959, Aco001045, Aco004022, Aco005415, Aco014234, Aco013077, Aco030292, Aco020647, Aco001500, Aco002900, Aco001468, Aco002768,
Aco004078, Aco023947, Aco002822, Aco026521, Aco004828, Aco012756, Aco008792, Aco002129, Aco013899, Aco015525, Aco019136, Aco017681, Aco004930, Aco000768, Aco024739, Aco007594, Aco021942, Aco005523, Aco001497, Aco029149, Aco017253, Aco008400, Aco014791, Aco027560, Aco021249,
Aco000980, Aco022692, Aco024177, Aco019036, Aco020705, Aco026024, Aco026622, Aco016701, Aco018690, Aco010807, Aco014417, Aco001944, Aco012966, Aco020918, Aco009023, Aco011967, Aco004138, Aco003328, Aco008885, Aco025723, Aco004260, Aco010027, Aco029642, Aco006694, Aco031432,
Aco014218, Aco019590, Aco010292, Aco009923, Aco011362, Aco020434, Aco005447, Aco004931, Aco001121, Aco022714, Aco002986, Aco002198, Aco000949, Aco013447, Aco002984, Aco024254, Aco018236, Aco014662, Aco017279, Aco017353, Aco006382, Aco002780, Aco005089, Aco021485, Aco029563,
Aco012376, Aco019955, Aco012386, Aco028469, Aco011794, Aco017047, Aco026696, Aco020308, Aco010977, Aco014176, Aco002222, Aco027041, Aco004593, Aco000871, Aco004590, Aco024180, Aco017352, Aco004978, Aco017098, Aco007737, Aco010238, Aco030087, Aco026650, Aco008583, Aco005232,
Aco004216, Aco007943, Aco026958, Aco024243, Aco000320, Aco028535, Aco005352, Aco011562, Aco011012, Aco003070, Aco022328, Aco014305, Aco006075, Aco002862, Aco025094, Aco024519, Aco020891, Aco012297, Aco001047, Aco011337, Aco022070, Aco007638, Aco030103, Aco012760, Aco016829,
Aco003204, Aco023222, Aco021373, Aco006820, Aco024619, Aco005435, Aco002280, Aco008532, Aco008079, Aco013860, Aco007730, Aco005124, Aco001333, Aco005719, Aco017063, Aco005585, Aco003536, Aco011244, Aco023992, Aco004445, Aco005438, Aco014943, Aco003019, Aco003002, Aco025303,
Aco006970, Aco004756, Aco021168, Aco004446, Aco022095, Aco006052, Aco013421, Aco011771, Aco015019, Aco000485, Aco025800, Aco001201, Aco017965, Aco007204, Aco012401, Aco015569, Aco004611, Aco013984, Aco005439, Aco006481, Aco024828, Aco001328, Aco002976, Aco019677, Aco015068,
Aco023767, Aco001842, Aco023961, Aco005390, Aco024827, Aco017004, Aco009720, Aco011052, Aco006378, Aco010810, Aco002643, Aco004809, Aco017018, Aco003623, Aco008411, Aco012598, Aco011221, Aco002494, Aco021423, Aco004714, Aco014569, Aco005943, Aco018487, Aco012947, Aco004077,
Aco009500, Aco009107, Aco010659, Aco005428, Aco019310, Aco011059, Aco030060, Aco008643, Aco029950, Aco008840, Aco010249, Aco006922, Aco010134, Aco002963, Aco006530, Aco011061, Aco006740, Aco019328, Aco023156, Aco027154, Aco025199, Aco010095, Aco003805, Aco000186, Aco012746,
Aco003304, Aco012485, Aco029623, Aco030583, Aco014619, Aco028391, Aco005849, Aco001637, Aco001465, Aco016909, Aco031779, Aco017113, Aco009886, Aco018354, Aco010187, Aco001132, Aco008580, Aco004321, Aco007876, Aco003174, Aco012894, Aco021197, Aco003023, Aco001671, Aco000360,
Aco001364, Aco012349, Aco028023, Aco007590, Aco017744, Aco027635, Aco004640, Aco022781, Aco001556, Aco007478, Aco028300, Aco031014, Aco017834, Aco000528, Aco008692, Aco021987, Aco002275, Aco024006, Aco010978, Aco003091, Aco015462, Aco001361, Aco022544, Aco016741, Aco013723,
Aco019323, Aco001580, Aco005027, Aco004398, Aco015200, Aco009335, Aco004882, Aco028978, Aco030384, Aco014968, Aco012040, Aco020969, Aco002970, Aco004934, Aco010670, Aco003505, Aco009797, Aco001032, Aco006997, Aco003878, Aco005134, Aco002714, Aco009374, Aco023735, Aco007932,
Aco003556, Aco022638, Aco003831, Aco003030, Aco029442, Aco023597, Aco008151, Aco014832, Aco012499, Aco002920, Aco006456, Aco014631, Aco020217, Aco021874, Aco006809, Aco002941, Aco016696, Aco012955, Aco001185, Aco025794, Aco001197, Aco028442, Aco020501, Aco027357, Aco000697,
Aco007798, Aco009652, Aco001107, Aco003223, Aco015315, Aco018808, Aco015398, Aco014347, Aco002998, Aco029182, Aco008754, Aco001659, Aco004465, Aco016857, Aco026736, Aco009488, Aco001633, Aco020097, Aco010326, Aco009060, Aco020323, Aco019351, Aco020389, Aco008185, Aco001658,
Aco029367, Aco007883, Aco009242, Aco008358, Aco022061, Aco027583, Aco002733, Aco008665, Aco007681, Aco016808, Aco023285, Aco016440, Aco018930, Aco012189, Aco007936, Aco004430, Aco011575, Aco006099, Aco024092, Aco012891, Aco004399, Aco026441, Aco025033, Aco028675, Aco027912,
Aco021936, Aco010616, Aco005664, Aco014624, Aco000734, Aco027783, Aco015210, Aco016235, Aco022418, Aco015182, Aco025799, Aco008655, Aco031378, Aco003524, Aco014067, Aco024071, Aco004091, Aco006911, Aco006326, Aco017235, Aco029688, Aco021824, Aco022749, Aco017329, Aco024763,
Aco006768, Aco007626, Aco010119, Aco010415, Aco028062, Aco006202, Aco026874, Aco012371, Aco009049, Aco022901, Aco021117, Aco018267
